Trueperella pyogenes 19KM1238
=============================

Carbohydrate-active enzymes of this genome, by CAZy family (locus or protein name [GenBank protein]).
Taxonomy ID: 1661
Lineage: cellular organisms; Bacteria; Bacillati; Actinomycetota; Actinomycetes; Actinomycetales; Actinomycetaceae; Trueperella
Glycoside Hydrolases (GH) in 32 proteins; GlycosylTransferases (GT) in 28 proteins; Carbohydrate Esterases (CE) in 2 proteins; Carbohydrate-Binding Modules (CBM) in 11 proteins

GH2 (3): QEV04_09935 (UidA) [WZJ68334.1]; QEV04_00980 [WZJ68571.1]; QEV04_01270 [WZJ68626.1]
GH3 (1): QEV04_09925 [WZJ68332.1]
GH13 (9): QEV04_00280 (TreS) [WZJ68438.1]; QEV04_00320 [WZJ68445.1]; QEV04_08775 (TreY) [WZJ68111.1]; QEV04_04900 [WZJ69311.1]; QEV04_00275 [WZJ68437.1]; QEV04_04880 [WZJ69307.1]; QEV04_02190 [WZJ68800.1]; QEV04_05115 [WZJ67439.1]; QEV04_01115 [WZJ68596.1]
GH13+CBM48+GH13 (1): QEV04_09085 (PulA) [WZJ68172.1]
GH20+CBM32 (1): QEV04_01275 [WZJ68627.1]
GH25 (1): QEV04_07105 [WZJ67808.1]
GH29 (1): QEV04_03455 [WZJ69037.1]
GH31 (1): QEV04_05110 [WZJ67438.1]
GH33 (1): QEV04_06240 [WZJ67654.1]
GH36 (1): QEV04_02470 [WZJ68849.1]
GH77 (1): QEV04_10035 (MalQ) [WZJ68351.1]
GH112 (1): QEV04_03400 (GnpA) [WZJ69026.1]
GH123 (1): QEV04_04040 [WZJ69148.1]
GH136 (1): QEV04_05230 [WZJ67462.1]
GT2 (11): QEV04_10130 [WZJ68367.1]; QEV04_05295 [WZJ67474.1]; QEV04_10090 [WZJ68359.1]; QEV04_10115 [WZJ68364.1]; QEV04_05380 [WZJ67490.1]; QEV04_05275 [WZJ67470.1]; QEV04_08400 [WZJ68044.1]; QEV04_05280 [WZJ67471.1]; QEV04_02310 [WZJ68822.1]; QEV04_05430 [WZJ67499.1]; QEV04_10100 [WZJ68361.1]
GT4 (8): QEV04_05325 [WZJ67479.1]; QEV04_06780 [WZJ67749.1]; QEV04_08010 (GlgA) [WZJ67977.1]; QEV04_05390 [WZJ67492.1]; QEV04_05350 [WZJ67484.1]; QEV04_10145 [WZJ68370.1]; QEV04_05335 [WZJ67481.1]; QEV04_08705 [WZJ68103.1]
GT28 (1): QEV04_09345 (MurG) [WZJ68220.1]
GT35 (1): QEV04_00245 [WZJ68431.1]
GT39 (1): QEV04_04565 [WZJ69356.1]
GT51 (2): QEV04_02175 [WZJ68798.1]; QEV04_02950 [WZJ68938.1]
GT119 (2): QEV04_02760 [WZJ68905.1]; QEV04_09350 [WZJ68221.1]
GTnc (2): QEV04_05375 [WZJ67489.1]; QEV04_05320 [WZJ67478.1]
CE9 (1): QEV04_00550 [WZJ68488.1]
CE14 (1): QEV04_04775 (McA) [WZJ69287.1]
CBM32+GH101+CBM32 (1): QEV04_00195 [WZJ68421.1]
CBM32+GH16 (1): QEV04_02450 [WZJ68845.1]
CBM32+GH20+CBM32 (1): QEV04_00190 [WZJ68420.1]
CBM48+GH13 (4): QEV04_08770 (GlgX) [WZJ68110.1]; QEV04_08780 (TreZ) [WZJ68112.1]; QEV04_00290 (GlgB) [WZJ68440.1]; QEV04_00235 (GlgX) [WZJ68429.1]
CBM50 (1): QEV04_00675 [WZJ68513.1]
CBM50+CBM50+CBM50+GH23 (1): QEV04_08910 [WZJ68138.1]